Organism: Anthoceros agrestis
Source: MapMan bin assignment (PLAZA 5.0)

Genes assigned to this bin (1):
- AagrBONN_evm.TU.Sc2ySwM_117.1348

MapMan bin: External stimuli response > pathogen > effector-triggered immunity (ETI) network > RIN4-RPM1 immune signalling > RIN4-regulatory factor (GCN4)
Identifier: 26.9.2.2.4
Parent bin: External stimuli response > pathogen > effector-triggered immunity (ETI) network > RIN4-RPM1 immune signalling
